A KEGG organism pathway
Organism: Microcebus murinus (gray mouse lemur) (Eukaryotes > Animals > Mammals > Primates)
The steps and any description are KEGG's general ones. This genome's genes are matched to them by orthology.

## Interactions and regulation (reference wiring, genes placed by orthology)
  Key: -> activation, -| inhibition, => induced expression, =| repressed expression, --- binding, -+- dissociation, ..> indirect effect, -/- lost interaction, ... state change.
  Estradiol-17beta --- ESR1/ESR2
  Estradiol-17beta -> GPER1
  GPER1 -> GNAS/105874520 [GNAS]
  GNAS/105874520 [GNAS] -> SRC; ADCY1 group (ADCY1, ADCY2, ADCY3, ADCY4, ADCY5, ADCY6, ADCY7, ADCY8, ADCY9)
  SRC -> MMP2/MMP9
  MMP2/MMP9 -> HBEGF
  HBEGF -> HBEGF
  HBEGF -> EGFR
  EGFR -> SHC1 group (SHC1, SHC2, SHC3, SHC4); PIK3CB group (PIK3CB, PIK3CA, PIK3CD, PIK3R1, PIK3R2, PIK3R3)
  SHC1 group -> GRB2
  GRB2 -> SOS2/SOS1
  SOS2/SOS1 -> HRAS/KRAS/NRAS
  HRAS/KRAS/NRAS -> RAF1
  RAF1 -> MAP2K1/MAP2K2
  MAP2K1/MAP2K2 -> MAPK6/MAPK1/MAPK3
  MAPK6/MAPK1/MAPK3 -> ESR1/ESR2; CREB1 group (CREB1, ATF2, ATF4, CREB3L3, CREB3, CREB3L1, CREB3L4, CREB3L2, CREB5, ATF6B) (phosphorylation)
  ESR1/ESR2 --- FOS/JUN/SP1
  PIK3CB group -> AKT1/AKT2/AKT3 (indirect effect)
  ADCY1 group -> 3',5'-Cyclic AMP
  3',5'-Cyclic AMP -> PRKACA/PRKACB
  PRKACA/PRKACB -| RAF1
  the complex of NCOA1/NCOA2/NCOA3 + ESR1/ESR2 => BCL2; EBAG9; KRT18 group (KRT18, KRT9, KRT16, KRT15, KRT17, KRT19, KRT13, KRT36, KRT35, KRT32, KRT40, KRT39, KRT23, KRT20, KRT12, KRT10, KRT28, KRT27, KRT25, KRT26, 105872035 [KRT1], 105872042 [KRT1], 105872043 [KRT1], 105872044 [KRT1], 105872072 [KRT1], 105872073 [KRT1], 105872191 [KRT1], 105872193 [KRT1], 105872194 [KRT1]); CTSD; PGR; GREB1
  the complex of NCOA1/NCOA2/NCOA3 + ESR1/ESR2 => PGR; TGFA; RARA
  POMC -> OPRM1/105862109 [OPRM1]
  OPRM1/105862109 [OPRM1] -> GNAI2 group (GNAI2, GNAI3, GNAI1, GNAO1)
  GNAI2 group -> KCNJ3 group (KCNJ3, KCNJ6, KCNJ9, KCNJ5)
  4-Aminobutanoate -> GABBR1/GABBR2
  GABBR1/GABBR2 -> GNAI2 group
  GRM1 -> GNAQ
  GNAQ -> PLCB1 group (PLCB1, PLCB3, PLCB2, PLCB4)
  PLCB1 group -> Diacylglycerol; D-myo-Inositol 1,4,5-trisphosphate
  D-myo-Inositol 1,4,5-trisphosphate -> ITPR1/ITPR2/ITPR3
  Diacylglycerol -> PRKCD
  PRKCD -> ADCY1 group
  PRKACA/PRKACB -| KCNJ3 group
  PRKACA/PRKACB -> CREB1 group (phosphorylation)
  Calcium cation -> CALM2 group (CALM2, CALM1, CALM3, CALML6, CALML4, 105870055 [CALM], 105858210 [CALM])
  CALM2 group -> NOS3
  NOS3 -> Nitric oxide
  Nitric oxide -> CREB1 group
  Estradiol-17beta -> ESR1/ESR2
  ESR1/ESR2 -> SRC
  SRC -> PIK3CB group; HRAS/KRAS/NRAS
  AKT1/AKT2/AKT3 -> NOS3

## Genes
  ESR1 (105858071): estrogen receptor [K08550]
  ESR2 (105878331): estrogen receptor beta isoform X1 [K08551]
  HSP90AB1 (105859524): LOW QUALITY PROTEIN: heat shock protein HSP 90-beta [K04079]
  HSP90AA1 (105861065): heat shock protein HSP 90-alpha [K04079]
  HSP90B1 (105875581): endoplasmin [K09487]
  FKBP4 (105881485): peptidyl-prolyl cis-trans isomerase FKBP4 [K09571; EC 5.2.1.8]
  FKBP5 (105861383): peptidyl-prolyl cis-trans isomerase FKBP5 [K09571; EC 5.2.1.8]
  105854849: LOW QUALITY PROTEIN: heat shock cognate 71 kDa protein-like [K03283]
  HSPA8 (105885170): heat shock cognate 71 kDa protein [K03283]
  105858167: heat shock 70 kDa protein 1 [K03283]
  105858168: heat shock 70 kDa protein 1-like [K03283]
  HSPA6 (105873559): heat shock 70 kDa protein 6 [K03283]
  NCOA1 (105884347): nuclear receptor coactivator 1 isoform X1 [K09101; EC 2.3.1.48]
  NCOA2 (105874694): nuclear receptor coactivator 2 isoform X3 [K11255]
  NCOA3 (105859273): nuclear receptor coactivator 3 isoform X1 [K11256; EC 2.3.1.48]
  BCL2 (105876728): apoptosis regulator Bcl-2 [K02161]
  EBAG9 (105883259): receptor-binding cancer antigen expressed on SiSo cells isoform X1 [K22455]
  KRT18 (105870575): keratin, type I cytoskeletal 18 [K07604]
  KRT9 (105872032): keratin, type I cytoskeletal 9 [K07604]
  KRT16 (105872033): keratin, type I cytoskeletal 16 isoform X1 [K07604]
  KRT15 (105872034): keratin, type I cytoskeletal 15 isoform X1 [K07604]
  105872035: keratin, type I cytoskeletal 14 [K07604]
  KRT17 (105872036): keratin, type I cytoskeletal 17 [K07604]
  KRT19 (105872037): keratin, type I cytoskeletal 19 [K07604]
  KRT13 (105872038): keratin, type I cytoskeletal 13 isoform X1 [K07604]
  KRT36 (105872039): keratin, type I cuticular Ha6 [K07604]
  KRT35 (105872040): keratin, type I cuticular Ha5 [K07604]
  KRT32 (105872041): keratin, type I cuticular Ha2 [K07604]
  105872042: keratin, type I cuticular Ha1 [K07604]
  105872043: LOW QUALITY PROTEIN: keratin, type I cuticular Ha4-like [K07604]
  105872044: keratin, type I cuticular Ha3-I [K07604]
  KRT40 (105872061): keratin, type I cytoskeletal 40 [K07604]
  KRT39 (105872062): keratin, type I cytoskeletal 39 [K07604]
  KRT23 (105872063): keratin, type I cytoskeletal 23 [K07604]
  KRT20 (105872064): keratin, type I cytoskeletal 20 [K07604]
  KRT12 (105872065): keratin, type I cytoskeletal 12 [K07604]
  KRT10 (105872066): keratin, type I cytoskeletal 10 [K07604]
  KRT28 (105872067): keratin, type I cytoskeletal 28 [K07604]
  KRT27 (105872068): keratin, type I cytoskeletal 27 [K07604]
  KRT25 (105872070): keratin, type I cytoskeletal 25 [K07604]
  KRT26 (105872071): keratin, type I cytoskeletal 26 [K07604]
  105872072: keratin, type I cytoskeletal 24-like [K07604]
  105872073: keratin, type I cytoskeletal 24-like [K07604]
  105872191: keratin, type I cuticular Ha8-like [K07604]
  105872193: keratin, type I cuticular Ha7-like [K07604]
  105872194: keratin, type I cuticular Ha3-I-like [K07604]
  CTSD (105859823): cathepsin D [K01379; EC 3.4.23.5]
  GREB1 (105880222): protein GREB1 isoform X1 [K27477]
  PGR (105874579): progesterone receptor isoform X1 [K08556]
  TGFA (105863259): protransforming growth factor alpha isoform X1 [K08774]
  RARA (105872083): retinoic acid receptor alpha isoform X1 [K08527]
  FOS (105858849): proto-oncogene c-Fos [K04379]
  JUN (105882585): transcription factor AP-1 [K04448]
  SP1 (105870777): transcription factor Sp1 [K04684]
  GPER1 (105868377): G-protein coupled estrogen receptor 1 [K04246]
  GNAS (105874518): guanine nucleotide-binding protein G(s) subunit alpha [K04632]
  105874520: guanine nucleotide-binding protein G(s) subunit alpha [K04632]
  SRC (105866030): proto-oncogene tyrosine-protein kinase Src isoform X1 [K05704; EC 2.7.10.2]
  MMP2 (105866549): 72 kDa type IV collagenase [K01398; EC 3.4.24.24]
  MMP9 (105859286): matrix metalloproteinase-9 [K01403; EC 3.4.24.35]
  HBEGF (105862636): proheparin-binding EGF-like growth factor [K08523]
  ADCY1 (105870668): LOW QUALITY PROTEIN: adenylate cyclase type 1 [K08041; EC 4.6.1.1]
  ADCY2 (105859934): adenylate cyclase type 2 [K08042; EC 4.6.1.1]
  ADCY3 (105884349): adenylate cyclase type 3 [K08043; EC 4.6.1.1]
  ADCY4 (105866617): adenylate cyclase type 4 isoform X1 [K08044; EC 4.6.1.1]
  ADCY5 (105879870): LOW QUALITY PROTEIN: adenylate cyclase type 5 [K08045; EC 4.6.1.1]
  ADCY6 (105867497): adenylate cyclase type 6 isoform X1 [K08046; EC 4.6.1.1]
  ADCY7 (105884745): adenylate cyclase type 7 isoform X1 [K08047; EC 4.6.1.1]
  ADCY8 (105882731): adenylate cyclase type 8 isoform X1 [K08048; EC 4.6.1.1]
  ADCY9 (105859653): adenylate cyclase type 9 isoform X2 [K08049; EC 4.6.1.1]
  PRKACA (105867963): cAMP-dependent protein kinase catalytic subunit alpha isoform X1 [K04345; EC 2.7.11.11]
  PRKACB (105861780): cAMP-dependent protein kinase catalytic subunit beta isoform X2 [K04345; EC 2.7.11.11]
  CREB1 (105864304): cyclic AMP-responsive element-binding protein 1 isoform X1 [K05870]
  ATF2 (105865052): LOW QUALITY PROTEIN: cyclic AMP-dependent transcription factor ATF-2 [K04450]
  ATF4 (105858535): cyclic AMP-dependent transcription factor ATF-4 [K04374]
  CREB3L3 (105873936): cyclic AMP-responsive element-binding protein 3-like protein 3 isoform X1 [K09048]
  CREB3 (105874305): cyclic AMP-responsive element-binding protein 3 [K09048]
  CREB3L1 (105885209): cyclic AMP-responsive element-binding protein 3-like protein 1 isoform X1 [K09048]
  CREB3L4 (105885942): cyclic AMP-responsive element-binding protein 3-like protein 4 [K09048]
  CREB3L2 (105859108): cyclic AMP-responsive element-binding protein 3-like protein 2 [K09048]
  CREB5 (105855129): cyclic AMP-responsive element-binding protein 5 [K09047]
  ATF6B (105858143): cyclic AMP-dependent transcription factor ATF-6 beta isoform X1 [K09049]
  EGFR (105877217): epidermal growth factor receptor isoform X1 [K04361; EC 2.7.10.1]
  SHC1 (105873192): SHC-transforming protein 1 isoform X1 [K06279]
  SHC2 (105860825): SHC-transforming protein 2 isoform X1 [K17447]
  SHC3 (105876163): SHC-transforming protein 3 isoform X1 [K17448]
  SHC4 (105870730): SHC-transforming protein 4 isoform X1 [K17449]
  GRB2 (105878936): growth factor receptor-bound protein 2 [K04364]
  SOS2 (105867678): son of sevenless homolog 2 [K03099]
  SOS1 (105884529): son of sevenless homolog 1 [K03099]
  HRAS (105874032): GTPase HRas [K02833]
  KRAS (105857286): GTPase KRas isoform X1 [K07827]
  NRAS (105878710): GTPase NRas [K07828]
  RAF1 (105882676): RAF proto-oncogene serine/threonine-protein kinase isoform X1 [K04366; EC 2.7.11.1]
  MAP2K1 (105868083): dual specificity mitogen-activated protein kinase kinase 1 [K04368; EC 2.7.12.2]
  MAP2K2 (105873938): dual specificity mitogen-activated protein kinase kinase 2 [K04369; EC 2.7.12.2]
  MAPK6 (105870697): mitogen-activated protein kinase 1/3 [K04371; EC 2.7.11.24]
  MAPK1 (105877796): mitogen-activated protein kinase 1 [K04371; EC 2.7.11.24]
  MAPK3 (105871124): mitogen-activated protein kinase 3 [K04371; EC 2.7.11.24]
  PIK3CB (105862660): phosphatidylinositol 4,5-bisphosphate 3-kinase catalytic subunit beta isoform isoform X1 [K00922; EC 2.7.1.153]
  PIK3CA (105855821): phosphatidylinositol 4,5-bisphosphate 3-kinase catalytic subunit alpha isoform isoform X1 [K00922; EC 2.7.1.153]
  PIK3CD (105886063): phosphatidylinositol 4,5-bisphosphate 3-kinase catalytic subunit delta isoform isoform X1 [K00922; EC 2.7.1.153]
  PIK3R1 (105881219): phosphatidylinositol 3-kinase regulatory subunit alpha isoform X1 [K02649]
  PIK3R2 (105855026): phosphatidylinositol 3-kinase regulatory subunit beta [K02649]
  PIK3R3 (105877483): phosphatidylinositol 3-kinase regulatory subunit gamma isoform X1 [K02649]
  AKT1 (105861093): RAC-alpha serine/threonine-protein kinase isoform X1 [K04456; EC 2.7.11.1]
  AKT2 (105876768): RAC-beta serine/threonine-protein kinase isoform X1 [K04456; EC 2.7.11.1]
  AKT3 (105863738): RAC-gamma serine/threonine-protein kinase isoform X1 [K04456; EC 2.7.11.1]
  GABBR1 (105868940): gamma-aminobutyric acid type B receptor subunit 1 isoform X1 [K04615]
  GABBR2 (105873786): gamma-aminobutyric acid type B receptor subunit 2 [K04615]
  GNAI2 (105874990): guanine nucleotide-binding protein G(i) subunit alpha-2 [K04630]
  GNAI3 (105864008): guanine nucleotide-binding protein G(k) subunit alpha [K04630]
  GNAI1 (105879338): guanine nucleotide-binding protein G(i) subunit alpha-1 [K04630]
  GNAO1 (105866545): guanine nucleotide-binding protein G(o) subunit alpha isoform X1 [K04534]
  KCNJ3 (105859138): G protein-activated inward rectifier potassium channel 1 isoform X1 [K04997]
  KCNJ6 (105881285): G protein-activated inward rectifier potassium channel 2 isoform X2 [K05000]
  KCNJ9 (105862704): G protein-activated inward rectifier potassium channel 3 [K05002]
  KCNJ5 (105875338): LOW QUALITY PROTEIN: G protein-activated inward rectifier potassium channel 4 [K04999]
  POMC (105884309): pro-opiomelanocortin [K05228]
  105862109: mu-type opioid receptor isoform X1 [K04215]
  OPRM1 (105870100): mu-type opioid receptor-like [K04215]
  PRKCD (105875067): protein kinase C delta type isoform X1 [K06068; EC 2.7.11.13]
  GNAQ (105868697): guanine nucleotide-binding protein G(q) subunit alpha [K04634]
  PLCB1 (105861219): 1-phosphatidylinositol 4,5-bisphosphate phosphodiesterase beta-1 [K05858; EC 3.1.4.11]
  PLCB3 (105878468): 1-phosphatidylinositol 4,5-bisphosphate phosphodiesterase beta-3 [K05858; EC 3.1.4.11]
  PLCB2 (105872433): 1-phosphatidylinositol 4,5-bisphosphate phosphodiesterase beta-2 isoform X1 [K05858; EC 3.1.4.11]
  PLCB4 (105880040): 1-phosphatidylinositol 4,5-bisphosphate phosphodiesterase beta-4 [K05858; EC 3.1.4.11]
  ITPR1 (105869384): LOW QUALITY PROTEIN: inositol 1,4,5-trisphosphate receptor type 1 [K04958]
  ITPR2 (105857276): inositol 1,4,5-trisphosphate receptor type 2 isoform X1 [K04959]
  ITPR3 (105861402): inositol 1,4,5-trisphosphate receptor type 3 [K04960]
  CALM2 (105867016): calmodulin [K02183]
  CALM1 (105876291): calmodulin [K02183]
  CALM3 (105869569): calmodulin [K02183]
  105870055: calmodulin-like [K02183]
  CALML6 (105877681): LOW QUALITY PROTEIN: calmodulin-like protein 6 [K02183]
  105858210: calmodulin-alpha-like [K02183]
  CALML4 (105873434): calmodulin-like protein 4 [K02183]
  NOS3 (105883168): nitric oxide synthase, endothelial isoform X1 [K13242; EC 1.14.13.39]
  GRM1 (105864337): metabotropic glutamate receptor 1 [K04603]

## Compounds on the reference map, across all species
Calcium cation; Diacylglycerol; Potassium cation; 4-Aminobutanoate; Nitric oxide; 3',5'-Cyclic AMP; Estradiol-17beta; D-myo-Inositol 1,4,5-trisphosphate

Name of this pathway: Estrogen signaling pathway - Microcebus murinus (gray mouse lemur)
KEGG pathway mmur04915
Class: Organismal Systems > Endocrine system

Estrogens are steroid hormones that regulate a plethora of physiological processes in mammals, including reproduction, cardiovascular protection, bone integrity, cellular homeostasis, and behavior. Estrogen mediates its cellular actions through two signaling pathways classified as "nuclear-initiated steroid signaling" and "membrane-initiated steroid signaling". In the "nuclear" pathway, estrogen binds either ERalpha or ERbeta, which in turn translocates to the nucleus, binds DNA at ERE elements and activates the expression of ERE-dependent genes. In "membrane" pathway, Estrogen can exert its actions through a subpopulation of ER at the plasma membrane (mER) or novel G-protein coupled E2 receptors (GPER). Upon activation of these receptors various signaling pathways (i.e. Ca2+, cAMP, protein kinase cascades) are rapidly activated and ultimately influence downstream transcription factors.

## Related pathways
  MAPK signaling pathway; Calcium signaling pathway; PI3K-Akt signaling pathway; Vascular smooth muscle contraction; GABAergic synapse; Ovarian steroidogenesis
